Phospholipid metabolism in Photobacterium jeanii

Class: Lipid metabolism. Proteins placed by automatic annotation (unreviewed entries).

Member: phosphate acyltransferase (EC 2.3.1.274). Genes: plsX (A3K86_05525, A0A178KNM8)
  a fatty acyl-[ACP] + phosphate = an acyl phosphate + holo-[ACP] [RHEA:42292]
